Path2Models BMID000000140980: Glycerophospholipid metabolism
Organism: Erwinia carotovora subsp. atroseptica (strain SCRI 1043 / ATCC BAA-672)
29 reactions and 41 genes.
The model assigns no subsystems; reactions are grouped by the KEGG pathway of their KEGG reaction, so a group may be only a fragment of its pathway. Arrows are two-way because the pipeline did not curate directions.

1. CDP-diacylglycerol:L-serine 3-phosphatidyltransferase (MNXR58187_i), EC 2.7.8.8
   H(+) + CMP + 3-sn-phosphatidyl-L-serine ⇌ a CDP-diacylglycerol + L-serine  (intracellular)
   Genes: ECA3520 or MetaCyc_GJNB_3588_MONOMER

2. CTP:phosphatidate cytidyltransferase (MNXR5890_i), EC 2.7.7.41
   H(+) + diphosphate(3-) + a CDP-diacylglycerol ⇌ H(+) + a 1,2-diacylglycerol-3-phosphate + CTP(3-)  (intracellular)
   Genes: ECA1037 or MetaCyc_GJNB_1068_MONOMER

3. acyl-CoA:1-acyl-sn-glycerol-3-phosphate 2-O-acyltransferase (MNXR7806_i), EC 2.3.1.51
   a 1,2-diacylglycerol-3-phosphate + CoA ⇌ 1-acyl-sn-glycerol 3-phosphate + acyl-CoA  (intracellular)
   Genes: ECA0346 or MetaCyc_GJNB_363_MONOMER

4. acyl-CoA:sn-glycerol-3-phosphate 1-O-acyltransferase (MNXR6027_i), EC 2.3.1.15
   CoA + 1-acyl-sn-glycerol 3-phosphate ⇌ acyl-CoA + sn-glycerol 3-phosphate(2-)  (intracellular)
   Genes: ECA0628 or ECA1794 or ECA3591 or MetaCyc_GJNB_1834_MONOMER or MetaCyc_GJNB_3665_MONOMER or MetaCyc_GJNB_644_MONOMER

5. sn-Glycero-3-phosphoethanolamine glycerophosphohydrolase (MNXR2803_i), EC 3.1.4.2, 3.1.4.46
   H2O + sn-glycero-3-phosphoethanolamine zwitterion ⇌ H(+) + ethanolamine + sn-glycerol 3-phosphate(2-)  (intracellular)
   Genes: ECA2428 or ECA4167 or ECA4318

6. L-1-phosphatidylethanolamine:L-serine phosphatidyltransferase (MNXR57369_i), EC 2.7.8.29
   ethanolamine + 3-sn-phosphatidyl-L-serine ⇌ sn-glycero-3-phosphoethanolamine zwitterion + L-serine  (intracellular)
   Genes: ECA3966

7. Phosphatidylethanolamine 2-acylhydrolase (MNXR56216_i), EC 3.1.1.4
   H2O + sn-glycero-3-phosphoethanolamine zwitterion ⇌ H(+) + fatty acid anion + 1-acyl-sn-glycero-3-phosphoethanolamine  (intracellular)
   Genes: ECA4173

8. Phosphatidylcholine 1-acylhydrolase (MNXR56256_i), EC 3.1.1.32
   H(+) + 2-acylglycerophosphocholine + fatty acid anion ⇌ H(+) + a 1,2-diacyl-sn-glycero-3-phosphocholine + H2O  (intracellular)
   Genes: ECA4173 or MetaCyc_GJNB_4258_MONOMER

9. Phosphatidylcholine 2-acylhydrolase (MNXR59236_i), EC 3.1.1.4
   H(+) + fatty acid anion + 1-acylglycerophosphocholine ⇌ H(+) + a 1,2-diacyl-sn-glycero-3-phosphocholine + H2O  (intracellular)
   Genes: ECA4173

10. Phosphatidylserine 1-acylhydrolase (MNXR59587_i), EC 3.1.1.32
   H2O + 3-sn-phosphatidyl-L-serine ⇌ 2-acyl-sn-glycero-3-phosphoserine + fatty acid anion  (intracellular)
   Genes: ECA4173

11. Phosphatidylethanolamine 1-acylhydrolase (MNXR56235_i), EC 3.1.1.32
   H2O + sn-glycero-3-phosphoethanolamine zwitterion ⇌ H(+) + fatty acid anion + 2-acyl-sn-glycero-3-phosphoethanolamine  (intracellular)
   Genes: ECA4173 or MetaCyc_GJNB_4258_MONOMER

12. 1-Acyl-sn-glycero-3-phosphoethanolamine aldehydohydrolase (MNXR56242_i), EC 3.1.1.5
   H2O + 1-acyl-sn-glycero-3-phosphoethanolamine ⇌ H(+) + sn-glycero-3-phosphoethanolamine zwitterion + fatty acid anion  (intracellular)
   Genes: ECA4169

13. L-2-Lysophosphatidylethanolamine aldehydohydrolase (MNXR5602_i), EC 3.1.1.5
   H2O + 2-acyl-sn-glycero-3-phosphoethanolamine ⇌ sn-glycero-3-phosphoethanolamine zwitterion + fatty acid anion  (intracellular)
   Genes: ECA4169

14. R02744 (MNXR56382_i), EC 3.1.1.5
   H2O + 2-acylglycerophosphocholine ⇌ H(+) + L-alpha-glycerophosphocholine + fatty acid anion  (intracellular)
   Genes: ECA4169 or MetaCyc_GJNB_4254_MONOMER

15. 1-Acyl-sn-glycero-3-phosphocholine acylhydrolase (MNXR54747_i), EC 3.1.1.4, 3.1.1.5
   H2O + 1-acylglycerophosphocholine ⇌ L-alpha-glycerophosphocholine + fatty acid anion  (intracellular)
   Genes: ECA4169

16. sn-Glycero-3-phosphocholine glycerophosphohydrolase (MNXR2802_i), EC 3.1.4.2, 3.1.4.46
   H2O + L-alpha-glycerophosphocholine ⇌ H(+) + sn-glycerol 3-phosphate(2-) + choline  (intracellular)
   Genes: ECA2428 or ECA4167 or ECA4318

17. sn-Glycerol-3-phosphate:NAD+ 2-oxidoreductase (MNXR2438_i), EC 1.1.1.261, 1.1.1.8, 1.1.1.94
   H(+) + NADH(2-) + glycerone phosphate ⇌ sn-glycerol 3-phosphate(2-) + NAD(+)  (intracellular)
   Genes: ECA0173

18. sn-Glycerol-3-phosphate:NADP+ 2-oxidoreductase (MNXR2439_i), EC 1.1.1.261, 1.1.1.94
   H(+) + NADPH + glycerone phosphate ⇌ NADP(+) + sn-glycerol 3-phosphate(2-)  (intracellular)
   Genes: ECA0173 or MetaCyc_GJNB_174_MONOMER

19. sn-Glycerol-3-phosphate:(acceptor) 2-oxidoreductase (MNXR55514_i), EC 1.1.5.3, 1.1.99.5
   H(+) + sn-glycerol 3-phosphate(2-) + FAD ⇌ H(+) + FADH2 + glycerone phosphate  (intracellular)
   Genes: ECA4141 or ECA4163 or ECA4164 or ECA4165

20. Phosphatidylglycerophosphate phosphohydrolase (MNXR56093_i), EC 3.1.3.27
   H2O + 3-(3-sn-phosphatidyl)-sn-glycerol 1-phosphate ⇌ sn-glycerol 3-phosphate(2-) + phosphate  (intracellular)
   Genes: ECA1130 or ECA1944 or MetaCyc_GJNB_1160_MONOMER or MetaCyc_GJNB_1985_MONOMER

21. CDP-diacylglycerol:sn-glycerol-3-phosphate 3-phosphatidyltransferase (MNXR1099_i), EC 2.7.8.5
   H(+) + CMP + 3-(3-sn-phosphatidyl)-sn-glycerol 1-phosphate ⇌ a CDP-diacylglycerol + sn-glycerol 3-phosphate(2-)  (intracellular)
   Genes: ECA2880 or MetaCyc_GJNB_2927_MONOMER

22. CDP-diacylglycerol phosphatidylhydrolase (MNXR6664_i), EC 3.6.1.26
   H2O + a CDP-diacylglycerol ⇌ 2 H(+) + a 1,2-diacylglycerol-3-phosphate + CMP  (intracellular)
   Genes: ECA1560 or MetaCyc_GJNB_1597_MONOMER

23. ATP:1,2-diacylglycerol 3-phosphotransferase (MNXR1417_i), EC 2.7.1.107
   H(+) + a 1,2-diacylglycerol-3-phosphate + ADP ⇌ ATP + 1,2-diacyl-sn-glycerol  (intracellular)
   Genes: ECA0629 or MetaCyc_GJNB_645_MONOMER

24. 1,2-diacyl-sn-glycerol 3-phosphate phosphohydrolase (MNXR4097_i), EC 3.1.3.4, 3.1.3.81
   1,2-diacyl-sn-glycerol + phosphate ⇌ a 1,2-diacylglycerol-3-phosphate + H2O  (intracellular)
   Genes: ECA0629

25. CTP:1,2-diacyl-sn-glycerol 3-phosphotransferase (MNXR61271_i), EC 2.7.1.174
   H(+) + a 1,2-diacylglycerol-3-phosphate + CDP ⇌ 1,2-diacyl-sn-glycerol + CTP(3-)  (intracellular)
   Genes: ECA0629

26. CDP-diacylglycerol:phosphatidylglycerol 3-phosphatidyltransferase (MNXR59314_i), EC 2.7.8.-, 2.7.8.5
   H(+) + CMP + a cardiolipin ⇌ a CDP-diacylglycerol + sn-glycerol 3-phosphate(2-)  (intracellular)
   Genes: ECA2318 or MetaCyc_GJNB_2361_MONOMER

27. R07390 (MNXR56282_i), EC 2.7.8.-
   alditol + a cardiolipin ⇌ 2 sn-glycerol 3-phosphate(2-)  (intracellular)
   Genes: ECA2318 or MetaCyc_GJNB_2361_MONOMER

28. Phsophatidyl-L-serine carboxy-lyase (MNXR56304_i), EC 4.1.1.65
   H(+) + 3-sn-phosphatidyl-L-serine ⇌ CO(2) + sn-glycero-3-phosphoethanolamine zwitterion  (intracellular)
   Genes: ECA3966 or MetaCyc_GJNB_4044_MONOMER

29. 2-Acyl-sn-glycero-3-phosphoethanolamine O-acyltransferase (MNXR59726_i), EC 2.3.1.40
   2-acyl-sn-glycero-3-phosphoethanolamine + acyl-[acyl-carrier protein] ⇌ sn-glycero-3-phosphoethanolamine zwitterion + holo-[acyl-carrier protein]  (intracellular)
   Genes: ECA3641 or MetaCyc_GJNB_3715_MONOMER